Target: Dab1
Organism: Rattus norvegicus (translated from human by orthology)
Evidence: text mining, prediction, high-throughput screens or automatic expansion of pathway diagrams; not curated as such by hand
Identifier: A0A8I5YBU9

Text-mined or predicted regulation:
1. Abl1 acts on Dab1 [NetworKIN; PMID 17570479]
2. Anxa1 acts on Dab1 [Sparser; PMID 23506116]
3. Cdk5r1 (Cyclin-dependent kinase 5 activator 1) acts on Dab1 [RLIMS-P; PMID 23506116]
4. Dcc acts on Dab1 [REACH; PMID 29590626]
5. Gsk3b acts on Dab1 [NetworKIN; PMID 17570479]
6. Igf1r (Insulin-like growth factor 1 receptor) acts on Dab1 [NetworKIN; PMID 17570479]
7. Lyn (Tyrosine-protein kinase Lyn) acts on Dab1 [NetworKIN; PMID 17570479]
8. Mapk8 acts on Dab1 [NetworKIN; PMID 17570479]
9. Ntn1 acts on Dab1 [REACH, Sparser; PMID 29590626]
10. Rps6ka3 acts on Dab1 [NetworKIN; PMID 17570479]
11. A0A0G2JSI8 regulates transcription of Dab1 [HTRIdb, ReMap, DoRothEA confidence D; PMID 20610535]
12. A6HS99 induces transcription of Dab1 [ExTRI; PMID 16613610]
13. Tal1 regulates transcription of Dab1 [PAZAR, DoRothEA confidence D; PMID 21795385]
14. Transcription factors without a cited paper, each regulates transcription of Dab1: A0A8I5ZMQ8, Egr1, Ets1, Fos, Foxa1, Gata3, Mitf, Runx1 [PAZAR, DoRothEA confidence D]; A0A8I6GBK7, A6ILF7, A6IUK8, A6K0R2, A6K7B1, Arnt, Ascl1, B0BMU5, Creb1, Eomes, Erg, Mafg, Meis1, Nme2, Onecut1, Otx2, Pax8, Pdx1, Prdm1, Smad4, Sox11, Zfp1007l1, Zfp273l-ps1 [ReMap, DoRothEA confidence D]; A6IHU9, Hnf4a [PAZAR, ReMap, DoRothEA confidence B]; Prdm14 [HOCOMOCO, PAZAR, DoRothEA confidence C]